Protoporphyrin-IX biosynthesis in Pedobacter rhizosphaerae

Class: Porphyrin-containing compound metabolism. Proteins placed by automatic annotation (unreviewed entries).

Sub-pathway: 5-aminolevulinate from L-glutamyl-tRNA(Glu)
Step 1 of 2: glutamyl-tRNA reductase (EC 1.2.1.70). Genes: hemA (SAMN04488023_10874, A0A1H9NQV7)
  (S)-4-amino-5-oxopentanoate + tRNA(Glu) + NADP(+) = L-glutamyl-tRNA(Glu) + NADPH + H(+) [RHEA:12344]
Step 2 of 2: glutamate-1-semialdehyde 2,1-aminomutase (EC 5.4.3.8). Genes: hemL (SAMN04488023_10878, A0A1H9NQZ7)
  (S)-4-amino-5-oxopentanoate = 5-aminolevulinate [RHEA:14265]

Sub-pathway: coproporphyrinogen-III from 5-aminolevulinate
Step 1 of 4: porphobilinogen synthase (EC 4.2.1.24). Genes: SAMN04488023_10877 (A0A1H9NR40)
  2 5-aminolevulinate = porphobilinogen + 2 H2O + H(+) [RHEA:24064]
Step 4 of 4: uroporphyrinogen decarboxylase (EC 4.1.1.37). Genes: hemE (SAMN04488023_10882, A0A1H9NS82)
  uroporphyrinogen III + 4 H(+) = coproporphyrinogen III + 4 CO2 [RHEA:19865]

Sub-pathway: protoporphyrinogen-IX from coproporphyrinogen-III (AdoMet route)
Step 1 of 1: coproporphyrinogen dehydrogenase (EC 1.3.98.3). Genes: SAMN04488023_13411 (A0A1H9UTV7)
  coproporphyrinogen III + 2 S-adenosyl-L-methionine = protoporphyrinogen IX + 2 5'-deoxyadenosine + 2 L-methionine + 2 CO2 [RHEA:15425]

Sub-pathway: protoporphyrin-IX from protoporphyrinogen-IX
Step 1 of 1. Genes: SAMN04488023_10885 (A0A1H9NSK9)
  protoporphyrinogen IX + 3 A = protoporphyrin IX + 3 AH2 [RHEA:62000]
